Responses to stimuli: biotic stimuli and stresses

Organism: Zoysia japonica
Source: Plant Reactome R-ZJA-9612650; GO: response to stimulus (GO:0050896)

Inferred computationally, by protein orthology, from the curated rice pathway; names of forms and residue numbers follow that pathway's proteins.

Child pathways:
- Recognition of fungal and bacterial pathogens and immunity response

Genes (sub-pathways included) (26): Zjn_sc00002.1.g01100.1.sm.mkhc, Zjn_sc00002.1.g10000.1.sm.mkhc, Zjn_sc00002.1.g15420.1.sm.mkhc, Zjn_sc00003.1.g00360.1.sm.mkhc, Zjn_sc00003.1.g00540.1.sm.mkhc, Zjn_sc00005.1.g00750.1.sm.mkhc, Zjn_sc00008.1.g08240.1.sm.mkhc, Zjn_sc00009.1.g06620.1.sm.mk, Zjn_sc00012.1.g01770.1.sm.mk, Zjn_sc00015.1.g06880.1.sm.mkhc, Zjn_sc00015.1.g08080.1.sm.mkhc, Zjn_sc00038.1.g02650.1.sm.mkhc, Zjn_sc00039.1.g01450.1.am.mk, Zjn_sc00041.1.g02470.1.am.mk, Zjn_sc00044.1.g03930.1.am.mkhc, Zjn_sc00047.1.g01090.1.am.mk, Zjn_sc00049.1.g03430.1.am.mk, Zjn_sc00053.1.g01500.1.am.mk, Zjn_sc00078.1.g01900.1.am.mkhc, Zjn_sc00078.1.g03310.1.sm.mkhc, Zjn_sc00102.1.g00560.1.am.mk, Zjn_sc00141.1.g01010.1.sm.mk, Zjn_sc00177.1.g00040.1.sm.mk, Zjn_sc00184.1.g00150.1.sm.mk, Zjn_sc00184.1.g00310.1.sm.mkhc, Zjn_sc05881.1.g00010.1.am.mkhc